Organism: Populus trichocarpa
Source: PlantGSEA

Genes (1):
Potri.003G004700

Set: KEGG_ELONGATION_FACTOR_1-GAMMA
elongation factor 1-gamma
